Pentose phosphate pathway in Trabulsiella guamensis ATCC 49490

Class: Carbohydrate degradation. Proteins placed by automatic annotation (unreviewed entries).

Sub-pathway: D-ribose 5-phosphate from D-ribulose 5-phosphate (non-oxidative stage)
Step 1 of 1: ribose-5-phosphate isomerase (EC 5.3.1.6). Genes: rpiA (GTGU_02831, A0A085A5R9)
  aldehydo-D-ribose 5-phosphate = D-ribulose 5-phosphate [RHEA:14657]

Sub-pathway: D-glyceraldehyde 3-phosphate and beta-D-fructose 6-phosphate from D-ribose 5-phosphate and D-xylulose 5-phosphate (non-oxidative stage)
Step 2 of 3: transaldolase (EC 2.2.1.2). Genes: talB (GTGU_01721, A0A085AC15)
  D-sedoheptulose 7-phosphate + D-glyceraldehyde 3-phosphate = D-erythrose 4-phosphate + beta-D-fructose 6-phosphate [RHEA:17053]

Sub-pathway: D-ribulose 5-phosphate from D-glucose 6-phosphate (oxidative stage)
Step 1 of 3: glucose-6-phosphate dehydrogenase (NADP(+)) (EC 1.1.1.49); glucose-6-phosphate dehydrogenase [NAD(P)(+)] (EC 1.1.1.363). Genes: zwf (GTGU_00205, A0A085ARH5)
  D-glucose 6-phosphate + NADP(+) = 6-phospho-D-glucono-1,5-lactone + NADPH + H(+) [RHEA:15841]
Step 2 of 3: 6-phosphogluconolactonase (EC 3.1.1.31). Genes: pgl (GTGU_03460, A0A084ZX99)
  6-phospho-D-glucono-1,5-lactone + H2O = 6-phospho-D-gluconate + H(+) [RHEA:12556]
Step 3 of 3: phosphogluconate dehydrogenase (NADP(+)-dependent, decarboxylating) (EC 1.1.1.44). Genes: gnd (GTGU_04539, A0A084ZLE4)
  6-phospho-D-gluconate + NADP(+) = D-ribulose 5-phosphate + CO2 + NADPH [RHEA:10116]
